Organism: Natrinema versiforme JCM 10478. Proteins placed by automatic annotation (unreviewed entries).

Sub-pathway: 4-methyl-5-(2-phosphoethyl)-thiazole from 5-(2-hydroxyethyl)-4-methylthiazole
Step 1 of 1: hydroxyethylthiazole kinase (EC 2.7.1.50). Genes: thiM (C489_15477, L9XTR4)
  5-(2-hydroxyethyl)-4-methylthiazole + ATP = 4-methyl-5-(2-phosphooxyethyl)-thiazole + ADP + H(+) [RHEA:24212]

Sub-pathway: thiamine phosphate from 4-amino-2-methyl-5-diphosphomethylpyrimidine and 4-methyl-5-(2-phosphoethyl)-thiazole
Step 1 of 1: thiamine phosphate synthase (EC 2.5.1.3). Genes: thiE (C489_15472, L9XX53)
  2-[(2R,5Z)-2-carboxy-4-methylthiazol-5(2H)-ylidene]ethyl phosphate + 4-amino-2-methyl-5-(diphosphooxymethyl)pyrimidine + 2 H(+) = thiamine phosphate + CO2 + diphosphate [RHEA:47844]
  4-methyl-5-(2-phosphooxyethyl)-thiazole + 4-amino-2-methyl-5-(diphosphooxymethyl)pyrimidine + H(+) = thiamine phosphate + diphosphate [RHEA:22328]
  2-(2-carboxy-4-methylthiazol-5-yl)ethyl phosphate + 4-amino-2-methyl-5-(diphosphooxymethyl)pyrimidine + 2 H(+) = thiamine phosphate + CO2 + diphosphate [RHEA:47848]

Sub-pathway: thiamine diphosphate from thiamine phosphate
Step 1 of 1: thiamine-phosphate kinase (EC 2.7.4.16). Genes: thiL (C489_07325, L9Y361)
  thiamine phosphate + ATP = thiamine diphosphate + ADP [RHEA:15913]

Not placed at a step:
Member: tRNA uracil 4-sulfurtransferase (EC 2.8.1.4). Genes: thiI (C489_04516, L9Y652)
  [ThiI sulfur-carrier protein]-S-sulfanyl-L-cysteine + a uridine in tRNA + 2 reduced [2Fe-2S]-[ferredoxin] + ATP + H(+) = [ThiI sulfur-carrier protein]-L-cysteine + a 4-thiouridine in tRNA + 2 oxidized [2Fe-2S]-[ferredoxin] + AMP + diphosphate [RHEA:24176]
  [ThiS sulfur-carrier protein]-C-terminal Gly-Gly-AMP + S-sulfanyl-L-cysteinyl-[cysteine desulfurase] + AH2 = [ThiS sulfur-carrier protein]-C-terminal-Gly-aminoethanethioate + L-cysteinyl-[cysteine desulfurase] + A + AMP + 2 H(+) [RHEA:43340]
Member: phosphomethylpyrimidine synthase (EC 4.1.99.17). Genes: thiC (C489_01876, L9YAJ8)
  5-amino-1-(5-phospho-beta-D-ribosyl)imidazole + S-adenosyl-L-methionine = 4-amino-2-methyl-5-(phosphooxymethyl)pyrimidine + CO + 5'-deoxyadenosine + formate + L-methionine + 3 H(+) [RHEA:24840]
Member: sulfide-dependent adenosine diphosphate thiazole synthase (EC 2.4.2.59). Genes: thi4 (C489_02806, L9Y9A1)
  hydrogen sulfide + glycine + NAD(+) = ADP-5-ethyl-4-methylthiazole-2-carboxylate + nicotinamide + 3 H2O + H(+) [RHEA:55704]

Pathway: thiamine diphosphate biosynthesis (cofactor biosynthesis) in Natrinema versiforme JCM 10478.
